# Mannose type O-glycan biosynthesis - Anopheles merus
KEGG pathway amer00515
Organism: Anopheles merus (Eukaryotes > Animals > Insects > Diptera)
Derived from the reference map by orthology, which does not show that the pathway is active here.
Only part of this genome's gene assignments is listed here.
Class: Metabolism > Glycan biosynthesis and metabolism

Biosynthesis of mammalian O-mannosyl glycans is initiated by the transfer of mannose from mannose-P-Dol to serine or threonine residue, followed by extensions with N-acetylglucosamine (GlcNAc) and galactose (Gal) to generate core M1, M2 and M3 glycans. Core M1 and M2 glycans can then be further attached by fucose residues, sialic acid terminals and sulfatded glucuroinc acid terminals. Core M3 glycan is involved in the synthesis of alpha-dystroglycan, a heavily glycosylated protein found in muscle and brain tissues. Core M3 glycan contains a tandem repeat of ribitol 5-phosphate (Rbo5P) and -alpha3-GlcA-beta3-Xyl- repeating structures. Defects of genes encoding core glycans and modified core M3 glycans are associated with various congenital diseases, such as muscular dystrophies caused by reduced O-mannosylation of alpha-dystroglycan in skeletal muscles.

Reactions
* Dolichyl phosphate D-mannose + [Protein]-L-serine => (Man)1 (Ser/Thr)1. Dolichyl phosphate D-mannose + [Protein]-L-serine <=> Dolichyl phosphate + G13027 (R07620, EC 2.4.1.109). Catalysed by dolichyl-phosphate-mannose-protein mannosyltransferase: rt (121599959).
* (GalNAc)1 (GlcNAc)1 (Man)1 (Rib-ol)1 (P)2 (Ser/Thr)1 => (GalNAc)1 (GlcNAc)1 (Man)1 (Rib-ol)2 (P)3 (Ser/Thr)1. G13093 + CDP-ribitol <=> G13094 + CMP (R12295, EC 2.7.8.-). Catalysed by fukutin-related protein: 121597134.
* (GalNAc)1 (GlcNAc)1 (Man)1 (Rib-ol)2 (Xyl)1 (P)3 (Ser/Thr)1 => (GalNAc)1 (GlcA)1 (GlcNAc)1 (Man)1 (Rib-ol)2 (Xyl)1 (P)3 (Ser/Thr)1. G13095 + UDP-D-glucuronate <=> G13096 + UDP (R12296, EC 2.4.1.-). Catalysed by beta-1,4-glucuronyltransferase 1: 121600109.
